Purine salvage in Musicola paradisiaca Ech703

Genome GCF_000023545.1 (Gammaproteobacteria); 3 of 5 orthologous groups present.

- DeoD, Purine-nucleoside phosphorylase (COG0813; EC 2.4.2.1): DD703_RS16560 (WP_015854992.1, 241 aa)
- Apt, Adenine/guanine phosphoribosyltransferases (COG0503; EC 2.4.2.7): DD703_RS04675 (WP_012764555.1, 152 aa), DD703_RS05100 (WP_012764640.1, 182 aa), DD703_RS10795 (WP_015853861.1, 187 aa)
- HptA, Hypoxanthine-guanine phosphoribosyltransferase (COG0634; EC 2.4.2.8): DD703_RS14090 (WP_023638412.1, 176 aa)
Not found in this genome: XapA (COG0005), Hpt1 (COG2236)
